Organism: Ruminococcus bromii. Proteins placed by automatic annotation (unreviewed entries).

Sub-pathway: L-histidine from 5-phospho-alpha-D-ribose 1-diphosphate
Step 1 of 9: ATP phosphoribosyltransferase (EC 2.4.2.17). Genes: hisG (RBATCC27255_00336, A0A2N0UZK9)
  1-(5-phospho-beta-D-ribosyl)-ATP + diphosphate = 5-phospho-alpha-D-ribose 1-diphosphate + ATP [RHEA:18473]
Step 2 of 9: phosphoribosyl-ATP diphosphatase (EC 3.6.1.31). Genes: hisE (RBATCC27255_00342, A0A2N0UZJ3)
  1-(5-phospho-beta-D-ribosyl)-ATP + H2O = 1-(5-phospho-beta-D-ribosyl)-5'-AMP + diphosphate + H(+) [RHEA:22828]
Step 3 of 9: phosphoribosyl-AMP cyclohydrolase (EC 3.5.4.19); phosphoribosyl-ATP diphosphatase (EC 3.6.1.31). Genes: hisI (RBATCC27255_00341, A0A2N0UP25)
  1-(5-phospho-beta-D-ribosyl)-5'-AMP + H2O = 1-(5-phospho-beta-D-ribosyl)-5-[(5-phospho-beta-D-ribosylamino)methylideneamino]imidazole-4-carboxamide [RHEA:20049]
  1-(5-phospho-beta-D-ribosyl)-ATP + H2O = 1-(5-phospho-beta-D-ribosyl)-5'-AMP + diphosphate + H(+) [RHEA:22828]
Step 4 of 9: 1-(5-phosphoribosyl)-5-[(5-phosphoribosylamino)methylideneamino]imidazole-4-carboxamide isomerase (EC 5.3.1.16). Genes: hisA (RBATCC27255_00340, A0A2N0UZI1)
  1-(5-phospho-beta-D-ribosyl)-5-[(5-phospho-beta-D-ribosylamino)methylideneamino]imidazole-4-carboxamide = 5-[(5-phospho-1-deoxy-D-ribulos-1-ylimino)methylamino]-1-(5-phospho-beta-D-ribosyl)imidazole-4-carboxamide [RHEA:15469]
Step 5 of 9: imidazole glycerol-phosphate synthase (EC 4.3.2.10). Genes: hisF (RBATCC27255_01291, A0A2N0UMN5)
  5-[(5-phospho-1-deoxy-D-ribulos-1-ylimino)methylamino]-1-(5-phospho-beta-D-ribosyl)imidazole-4-carboxamide + L-glutamine = D-erythro-1-(imidazol-4-yl)glycerol 3-phosphate + 5-amino-1-(5-phospho-beta-D-ribosyl)imidazole-4-carboxamide + L-glutamate + H(+) [RHEA:24793]
Step 5 of 9: imidazole glycerol-phosphate synthase (EC 4.3.2.10); glutaminase (EC 3.5.1.2). Genes: hisH1 (RBATCC27255_01290, A0A2N0UML6)
  5-[(5-phospho-1-deoxy-D-ribulos-1-ylimino)methylamino]-1-(5-phospho-beta-D-ribosyl)imidazole-4-carboxamide + L-glutamine = D-erythro-1-(imidazol-4-yl)glycerol 3-phosphate + 5-amino-1-(5-phospho-beta-D-ribosyl)imidazole-4-carboxamide + L-glutamate + H(+) [RHEA:24793]
  L-glutamine + H2O = L-glutamate + NH4(+) [RHEA:15889]
Step 6 of 9: imidazoleglycerol-phosphate dehydratase (EC 4.2.1.19). Genes: hisB (RBATCC27255_00339, A0A2N0UZH5)
  D-erythro-1-(imidazol-4-yl)glycerol 3-phosphate = 3-(imidazol-4-yl)-2-oxopropyl phosphate + H2O [RHEA:11040]
Step 8 of 9: histidinol-phosphatase (EC 3.1.3.15). Genes: hisK (RBATCC27255_01325, A0A2N0UMQ5)
  L-histidinol phosphate + H2O = L-histidinol + phosphate [RHEA:14465]
Step 9 of 9: histidinol dehydrogenase (EC 1.1.1.23). Genes: hisD (RBATCC27255_00337, A0A2N0UZI4)
  L-histidinol + 2 NAD(+) + H2O = L-histidine + 2 NADH + 3 H(+) [RHEA:20641]

Not placed at a step:
Other members. Genes: hisZ (RBATCC27255_00335, A0A2N0UZF6)

Pathway: L-histidine biosynthesis (amino-acid biosynthesis) in Ruminococcus bromii.
